Path2Models BMID000000140528: Reactions with no subsystem
Organism: Drosophila erecta
17 reactions and 37 genes.

1. R03157, EC 3.1.2.4, 6.2.1.-
   CoA + ATP + 3-hydroxypropanoate <-> 3-hydroxypropanoyl-CoA(4-) + ADP + phosphate  (intracellular)
   Genes: Hibch [Dere_GG16921]

2. R08131
   cholesterol <-> cholesta-5,7-dien-3beta-ol  (intracellular)
   Genes: Dere_GG16306

3. 3-methyl-2-oxobutanoate:[dihydrolipoyllysine-residue (2-methylpropanoyl)transferase] lipoyllysine 2-oxidoreductase (decarboxylating, acceptor-2-methylpropanoylating), EC 1.2.4.4
   H(+) + 3-methyl-2-oxobutanoate + Enzyme N6-(lipoyl)lysine <-> CO(2) + [Dihydrolipoyllysine-residue (2-methylpropanoyl)transferase] S-(2-methylpropanoyl)dihydrolipoyllysine  (intracellular)
   Genes: BckdhA [Dere_GG16874] or BckdhB [Dere_GG23089]

4. (S)-3-Methyl-2-oxopentanoate:[dihydrolipoyllysine-residue (2-methylpropanoyl)transferase] lipoyllysine 2-oxidoreductase (decarboxylating, acceptor-2-methylpropanoylating), EC 1.2.4.4
   H(+) + (S)-3-methyl-2-oxovalerate + Enzyme N6-(lipoyl)lysine <-> CO(2) + [Dihydrolipoyllysine-residue (2-methylpropanoyl)transferase] S-(2-methylbutanoyl)dihydrolipoyllysine  (intracellular)
   Genes: BckdhA [Dere_GG16874] or BckdhB [Dere_GG23089]

5. 4-methyl-2-oxopentanoate:[dihydrolipoyllysine-residue (2-methylpropanoyl)transferase] lipoyllysine 2-oxidoreductase (decarboxylating, acceptor-2-methylpropanoylating), EC 1.2.4.4
   H(+) + 4-methyl-2-oxopentanoate + Enzyme N6-(lipoyl)lysine <-> CO(2) + [Dihydrolipoyllysine-residue (2-methylpropanoyl)transferase] S-(3-methylbutanoyl)dihydrolipoyllysine  (intracellular)
   Genes: BckdhA [Dere_GG16874] or BckdhB [Dere_GG23089]

6. pyruvate:NAD+ 2-oxidoreductase (CoA-acetylating), EC 1.2.1.-, 1.2.1.51, 1.2.4.1, 1.8.1.4, 2.3.1.12
   CoA + pyruvate + NAD(+) <-> NADH(2-) + CO(2) + acetyl-CoA(4-)  (intracellular)
   Genes: muc [Dere_GG10480] or Pdhb [Dere_GG11642] or LOC6546358 [Dere_GG13635] or Pdha [Dere_GG18722] or LOC6550977 [Dere_GG18723]

7. Acetyl-CoA:carbon-dioxide ligase (ADP-forming), EC 6.4.1.2
   acetyl-CoA(4-) + Carboxybiotin-carboxyl-carrier protein <-> malonyl-CoA(5-) + Holo-[carboxylase]  (intracellular)
   Genes: ACC [Dere_GG10689]

8. biotin-carboxyl-carrier-protein:carbon-dioxide ligase (ADP-forming), EC 6.3.4.14
   ATP + bicarbonate + Holo-[carboxylase] <-> Carboxybiotin-carboxyl-carrier protein + ADP + phosphate  (intracellular)
   Genes: ACC [Dere_GG10689]

9. 2-Oxoglutarate dehydrogenase complex, EC 1.2.1.52, 1.2.4.2, 1.8.1.4, 2.3.1.61
   CoA + 2-oxoglutarate + NAD(+) <-> NADH(2-) + CO(2) + succinyl-CoA(5-)  (intracellular)
   Genes: Nc73EF [Dere_GG13594] or LOC6546358 [Dere_GG13635] or LOC6545608 [Dere_GG14806] or LOC6551808 [Dere_GG18067]

10. 2-oxoglutarate:[dihydrolipoyllysine-residue succinyltransferase]-lipoyllysine 2-oxidoreductase (decarboxylating, acceptor-succinylating), EC 1.2.4.2
   2 H(+) + 2-oxoglutarate + Enzyme N6-(lipoyl)lysine <-> CO(2) + [Dihydrolipoyllysine-residue succinyltransferase] S-succinyldihydrolipoyllysine  (intracellular)
   Genes: Nc73EF [Dere_GG13594] or LOC6546358 [Dere_GG13635] or LOC6545608 [Dere_GG14806] or LOC6551808 [Dere_GG18067]

11. Lactaldehyde:NAD+ 1-oxidoreductase, EC 1.1.1.21
   H(+) + NADH(2-) + methylglyoxal <-> lactaldehyde + NAD(+)  (intracellular)
   Genes: LOC6543344 [Dere_GG10801] or LOC6544727 [Dere_GG13903] or Akr1B [Dere_GG13904] or LOC6546412 [Dere_GG14235] or LOC6546411 [Dere_GG14236]

12. Propane-1,2-diol:NAD+ 1-oxidoreductase, EC 1.1.1.21
   H(+) + lactaldehyde + NADPH <-> propane-1,2-diol + NADP(+)  (intracellular)
   Genes: LOC6543344 [Dere_GG10801] or LOC6544727 [Dere_GG13903] or Akr1B [Dere_GG13904] or LOC6546412 [Dere_GG14235] or LOC6546411 [Dere_GG14236]

13. 2-Propyn-1-al:NAD+ oxidoreductase, EC 1.2.1.3
   H2O + prop-2-ynal + NAD(+) <-> 2 H(+) + NADH(2-) + propynoate  (intracellular)
   Genes: LOC6555046 [Dere_GG12158] or Aldh7A1 [Dere_GG13416] or Aldh [Dere_GG25345]

14. citrate hydroxymutase, EC 4.2.1.3
   isocitrate(3-) <-> citrate  (intracellular)
   Genes: Irp-1A [Dere_GG12491] or Irp-1B [Dere_GG17286] or mAcon2 [Dere_GG17880] or mAcon1 [Dere_GG21286]

15. methanol:hydrogen-peroxide oxidoreductase, EC 1.11.1.21, 1.11.1.6, 1.11.1.7
   2 H2O + formaldehyde <-> methanol + hydrogen peroxide  (intracellular)
   Genes: LOC6546065 [Dere_GG13679] or LOC6541444 [Dere_GG24165] or Prx6a [Dere_GG24478] or LOC6542746 [Dere_GG25209] or LOC6543197 [Dere_GG25301]

16. succinate:acceptor oxidoreductase, EC 1.3.99.1
   AH2 + fumarate(2-) <-> succinate(2-) + an oxidized electron acceptor  (intracellular)
   Genes: SdhD [Dere_GG12408] or SdhAL [Dere_GG13871] or SdhC [Dere_GG17240] or SdhCL [Dere_GG17249] or SdhBL [Dere_GG19200] or SdhA [Dere_GG20911] or SdhB [Dere_GG23224]

17. BIOMASS_REACTION
   glycine + L-tyrosine zwitterion + L-aspartate(1-) + L-lysinium(1+) + L-threonine zwitterion + L-isoleucine zwitterion + L-leucine zwitterion + L-valine zwitterion + L-argininium(1+) + L-asparagine zwitterion + glutamate(1-) + L-glutamine zwitterion + L-proline + L-histidine zwitterion + L-alanine zwitterion + L-serine + L-cysteine zwitterion + L-methionine zwitterion + L-phenylalanine + L-tryptophan zwitterion + AMP + GMP(3-) + CMP + UMP(2-) + dAMP + dGMP(2-) + dCMP(2-) + dTMP + glycogen + ATP -> ADP + phosphate + biomass  (biomass)

Genes: ACC, LOC6543344, LOC6544727, Akr1B, LOC6546412, LOC6546411, Hibch, LOC6555046, Aldh7A1, Aldh, Dere_GG16306, BckdhA, BckdhB, Irp-1A, Irp-1B, mAcon2, mAcon1, LOC6546065, LOC6541444, Prx6a, LOC6542746, LOC6543197, muc, Pdhb, LOC6546358, Pdha, LOC6550977, Nc73EF, LOC6545608, LOC6551808, SdhD, SdhAL, SdhC, SdhCL, SdhBL, SdhA, SdhB